Ether lipid metabolism - Mycobacterium basiliense
KEGG pathway mbai00565
Organism: Mycobacterium basiliense (Prokaryotes > Bacteria > Actinomycetota > Mycobacterium)
Derived from the reference map by orthology, which does not show that the pathway is active here.
Class: Metabolism > Lipid metabolism

Reactions:
* O-1-Alk-1-enyl-2-acyl-sn-glycero-3-phosphoethanolamine => 1-Alkenyl-2-acylglycerol. O-1-Alk-1-enyl-2-acyl-sn-glycero-3-phosphoethanolamine + H2O <=> 1-Alkenyl-2-acylglycerol + Ethanolamine phosphate (R07381, EC 3.1.4.3). Catalysed by phospholipase C: plcA_6 (MB901379_04130), plcA_1 (MB901379_01316), plcA_2 (MB901379_01946), plcB_2 (MB901379_03182), plcA_4 (MB901379_03239), plcA_5 (MB901379_03240).
* Acylglycerone phosphate => O-Alkylglycerone phosphate. Acylglycerone phosphate + Long-chain alcohol <=> O-Alkylglycerone phosphate + Long-chain acid anion (R04311, EC 2.5.1.26). Catalysed by alkyldihydroxyacetonephosphate synthase: MB901379_01348, MB901379_03016.
